# Photosynthesis > photophosphorylation > photosystem II > LHC-II complex

Organism: Solanum lycopersicum
Source: MapMan bin assignment (MapMan store resource 539)

Photosynthesis > photophosphorylation > photosystem II > LHC-II complex > component LHCb1/2/3 (11):
Cab-1A, Cab-1D, Cab-3C, CAB13, CAB1B, CAB5, CBP1, LOC101267774, LOC101268123, Solyc03g005770, Solyc07g047850

Photosynthesis > photophosphorylation > photosystem II > LHC-II complex > component LHCb4 (1):
- LOC101249002 (chlorophyll a-b binding protein CP29.1, chloroplastic)

Photosynthesis > photophosphorylation > photosystem II > LHC-II complex > component LHCb5 (1):
- CAB9 (chlorophyll a-b binding protein Cab9)

Photosynthesis > photophosphorylation > photosystem II > LHC-II complex > component LHCb6 (2):
CAB-10A, LHCP

Photosynthesis > photophosphorylation > photosystem II > LHC-II complex > component LHCq (1):
Solyc04g082920

Identifier: 1.1.1.1
Parent bin: Photosynthesis > photophosphorylation > photosystem II
Child terms with annotated genes: Photosynthesis > photophosphorylation > photosystem II > LHC-II complex > component LHCb1/2/3 (11); Photosynthesis > photophosphorylation > photosystem II > LHC-II complex > component LHCb4 (1); Photosynthesis > photophosphorylation > photosystem II > LHC-II complex > component LHCb5 (1); Photosynthesis > photophosphorylation > photosystem II > LHC-II complex > component LHCb6 (2); Photosynthesis > photophosphorylation > photosystem II > LHC-II complex > component LHCq (1)
